N(7)-methylguanine-tRNA biosynthesis in Cellulomonas algicola

Class: tRNA modification. Proteins placed by automatic annotation (unreviewed entries).

Member: tRNA (guanine(46)-N(7))-methyltransferase (EC 2.1.1.33). Genes: trmB (CTKZ_20360, A0A401V0P2)
  guanosine(46) in tRNA + S-adenosyl-L-methionine = N(7)-methylguanosine(46) in tRNA + S-adenosyl-L-homocysteine [RHEA:42708]
